Nitrogen metabolism in Hymenobacter mucosus DSM 28041
Subsystem of EMBL GEMs Hymenobacter mucosus DSM 28041, a genome-scale metabolic model of Hymenobacter mucosus DSM 28041. It holds 3 reactions and 2 genes.
The model file names no subsystems; reactions are grouped by the subsystem or pathway that their identifiers have in BiGG, VMH, KEGG or MetaCyc, so a group may be only a fragment of its pathway.

1. GLYCL 2, EC 2.1.2.10
   CO2 + 5,10-Methylenetetrahydrofolate + NADH + Ammonium => Glycine + NAD+ + 5,6,7,8-Tetrahydrofolate  (cytosol)
   Genes: WP_045687834.1

2. Ferredoxin-nitrate reductase, EC 1.7.7.2
   2 H+ + Nitrate + 2 Reduced ferredoxin => H2O + Nitrite + 2 Oxidized ferredoxin  (cytosol)
   Genes: WP_089333555.1

3. Nitrite Reductase (Ubiquinole-8, periplasm)
   3 Ubiquinol-8 [cytosol] + 2 H+ [periplasm] + Nitrite [periplasm] => 3 Ubiquinone-8 [cytosol] + 2 H2O [periplasm] + Ammonium [periplasm]